A KEGG organism pathway
Organism: Streptomyces glycanivorans (Prokaryotes > Bacteria > Actinomycetota > Streptomyces)
Genes are placed on KEGG's reference pathway by orthology. The organism may not use every step.
Only part of this genome's gene assignments is listed here.

## Reaction sequence 1
Step 1: D-Fructose 6-phosphate => D-Glucosamine 6-phosphate. L-Glutamine + D-Fructose 6-phosphate <=> L-Glutamate + D-Glucosamine 6-phosphate (R00768, EC 2.6.1.16). Catalysed by glutamine---fructose-6-phosphate transaminase (isomerizing): glmS (P8A20_14180), glmS (P8A20_23165).
Step 2: D-Glucosamine 6-phosphate <=> alpha-D-Glucosamine 1-phosphate. alpha-D-Glucosamine 1-phosphate <=> D-Glucosamine 6-phosphate (R02060, EC 5.4.2.10). Catalysed by phosphoglucosamine mutase: glmM (P8A20_14205).
Step 3: alpha-D-Glucosamine 1-phosphate => N-Acetyl-alpha-D-glucosamine 1-phosphate. Acetyl-CoA + alpha-D-Glucosamine 1-phosphate <=> CoA + N-Acetyl-alpha-D-glucosamine 1-phosphate (R05332, EC 2.3.1.157). Catalysed by bifunctional UDP-N-acetylglucosamine pyrophosphorylase / glucosamine-1-phosphate N-acetyltransferase: glmU (P8A20_21220).
Step 4: N-Acetyl-alpha-D-glucosamine 1-phosphate => UDP-N-acetyl-alpha-D-glucosamine. UTP + N-Acetyl-alpha-D-glucosamine 1-phosphate <=> Diphosphate + UDP-N-acetyl-alpha-D-glucosamine (R00416, EC 2.7.7.23). Catalysed by bifunctional UDP-N-acetylglucosamine pyrophosphorylase / glucosamine-1-phosphate N-acetyltransferase: glmU.

## Reaction sequence 2
Step 1: alpha-D-Glucose => alpha-D-Glucose 6-phosphate. ATP + alpha-D-Glucose <=> ADP + alpha-D-Glucose 6-phosphate (R01786, EC 2.7.1.2). Catalysed by glucokinase: P8A20_06265.
Step 2: alpha-D-Glucose 6-phosphate <=> D-Glucose 1-phosphate. D-Glucose 1-phosphate <=> alpha-D-Glucose 6-phosphate (R00959, EC 5.4.2.2). Catalysed by phosphoglucomutase: pgm (P8A20_34785).
Step 3: D-Glucose 1-phosphate <=> UDP-glucose. UTP + D-Glucose 1-phosphate <=> Diphosphate + UDP-glucose (R00289, EC 2.7.7.9). Catalysed by UTP--glucose-1-phosphate uridylyltransferase: galU (P8A20_20860).

## Reaction sequence 3
Step 1: alpha-D-Galactose => alpha-D-Galactose 1-phosphate. ATP + alpha-D-Galactose <=> ADP + alpha-D-Galactose 1-phosphate (R01092, EC 2.7.1.6). Catalysed by galactokinase: galK (P8A20_21155).
Step 2: alpha-D-Galactose 1-phosphate <=> UDP-alpha-D-galactose. UDP-glucose + alpha-D-Galactose 1-phosphate <=> D-Glucose 1-phosphate + UDP-alpha-D-galactose (R00955, EC 2.7.7.12). Catalysed by UDPglucose--hexose-1-phosphate uridylyltransferase: galT (P8A20_21145).

## Reaction sequence 4 (genes listed for only part of it)
Step 1: D-Fructose 6-phosphate <=> D-Mannose 6-phosphate. D-Mannose 6-phosphate <=> D-Fructose 6-phosphate (R00772, EC 5.3.1.8). Catalysed by mannose-6-phosphate isomerase: manA (P8A20_21805).
Step 2: D-Mannose 6-phosphate <=> D-Mannose 1-phosphate (R01818, EC 5.4.2.8). Catalysed by phosphomannomutase: P8A20_21790.
Step 3: D-Mannose 1-phosphate <=> GDP-mannose. Reaction R00885.

## Further reactions
* D-Glucosamine 6-phosphate => D-Fructose 6-phosphate. D-Glucosamine 6-phosphate + H2O <=> D-Fructose 6-phosphate + Ammonia (R00765, EC 3.5.99.6). Catalysed by glucosamine-6-phosphate deaminase: nagB (P8A20_11940).
* N-Acetyl-D-glucosamine 6-phosphate => D-Glucosamine 6-phosphate. N-Acetyl-D-glucosamine 6-phosphate + H2O <=> D-Glucosamine 6-phosphate + Acetate (R02059, EC 3.5.1.25). Catalysed by N-acetylglucosamine-6-phosphate deacetylase: nagA (P8A20_15960).
* N-Acetyl-D-glucosamine => N-Acetyl-D-glucosamine 6-phosphate. Protein N(pi)-phospho-L-histidine + N-Acetyl-D-glucosamine <=> Protein histidine + N-Acetyl-D-glucosamine 6-phosphate (R05199, EC 2.7.1.193). Catalysed by sugar PTS system EIIA component: P8A20_31840; N-acetylglucosamine PTS system EIICBA or EIICB component: P8A20_22370, P8A20_22375.
* Chitosan => D-Glucosaminide. Chitosan + H2O <=> D-Glucosaminide + Chitosan (R02833, EC 3.2.1.132). Catalysed by chitosanase: P8A20_05875.
* N-Acetylmuramic acid 6-phosphate <=> N-Acetyl-D-glucosamine 6-phosphate. (R)-Lactate + N-Acetyl-D-glucosamine 6-phosphate <=> N-Acetylmuramic acid 6-phosphate + H2O (R08555, EC 4.2.1.126). Catalysed by N-acetylmuramic acid 6-phosphate etherase: murQ (P8A20_15775).
* N-Acetylmuramate => N-Acetylmuramic acid 6-phosphate. N-Acetylmuramate + Protein N(pi)-phospho-L-histidine <=> N-Acetylmuramic acid 6-phosphate + Protein histidine (R08559, EC 2.7.1.192). Catalysed by sugar PTS system EIIA component: P8A20_31840.
* alpha-D-Glucose 6-phosphate <=> beta-D-Fructose 6-phosphate (R02740, EC 5.3.1.9). Catalysed by glucose-6-phosphate isomerase: pgi (P8A20_27995).
* alpha-D-Glucose 6-phosphate <=> D-Fructose 6-phosphate (R13199, EC 5.3.1.9). Catalysed by glucose-6-phosphate isomerase: pgi.
* 1,4-beta-D-Xylan => D-Xylose. D-Xylose + 1,4-beta-D-Xylan <=> 1,4-beta-D-Xylan + H2O (R01433, EC 3.2.1.37). Catalysed by xylan 1,4-beta-xylosidase: P8A20_05145.
* D-Fructose => D-Fructose 6-phosphate. ATP + D-Fructose <=> ADP + D-Fructose 6-phosphate (R00760, EC 2.7.1.4). Catalysed by fructokinase: P8A20_34345.
* D-Glucose => alpha-D-Glucose 6-phosphate. Protein N(pi)-phospho-L-histidine + D-Glucose <=> Protein histidine + alpha-D-Glucose 6-phosphate (R02738, EC 2.7.1.199). Catalysed by sugar PTS system EIIA component: P8A20_31840; maltose/glucose PTS system EIICB component: malX (P8A20_33075).

The pathway described above: Amino sugar and nucleotide sugar metabolism - Streptomyces glycanivorans
KEGG pathway sgly00520
Class: Metabolism > Glycan biosynthesis and metabolism

## Modules complete in this genome
* UDP-Glc biosynthesis, Glc => UDP-Glc (M00549)
* UDP-Gal biosynthesis, Gal => UDP-Gal (M00554)
* UDP-GlcNAc biosynthesis, prokaryotes, Fru-6P => UDP-GlcNAc (M00909)
* UDP-MurNAc biosynthesis, Fru-6P => UDP-MurNAc (M00995)
* GDP-Man biosynthesis, Fru-6P => GDP-Man (M01000)
